A KEGG organism pathway
Organism: Pseudomonas sediminis (Prokaryotes > Bacteria > other Gammaproteobacteria > Pseudomonas)
Derived from the reference map by orthology, which does not show that the pathway is active here.

## Reaction sequence 1
(1) Betaine => N,N-Dimethylglycine. Betaine + NADH + H+ + Oxygen <=> N,N-Dimethylglycine + NAD+ + Formaldehyde + H2O (R13016, EC 1.14.13.251). Catalysed by glycine betaine monooxygenase A: gbcA (HNQ25_03975); glycine betaine monooxygenase B: gbcB (HNQ25_03980).
(2) N,N-Dimethylglycine => Sarcosine. N,N-Dimethylglycine + 2 Oxidized ferredoxin + H2O <=> Sarcosine + Formaldehyde + 2 Reduced ferredoxin + 2 H+ (R13028, EC 1.5.7.3). Catalysed by N,N-dimethylglycine/sarcosine dehydrogenase: dgcA (HNQ25_22040); N,N-dimethylglycine/sarcosine dehydrogenase ferredoxin subunit: dgcB (HNQ25_22045); N,N-dimethylglycine/sarcosine catabolism electron transfer flavoprotein subunit alpha: HNQ25_22050; N,N-dimethylglycine/sarcosine catabolism electron transfer flavoprotein subunit beta: HNQ25_22055.
(3) Sarcosine => Glycine. Sarcosine + H2O + Oxygen <=> Glycine + Formaldehyde + Hydrogen peroxide (R00610, EC 1.5.3.1). Catalysed by sarcosine oxidase, subunit alpha: HNQ25_04010; sarcosine oxidase, subunit beta: HNQ25_04000; sarcosine oxidase, subunit delta: HNQ25_04005; sarcosine oxidase, subunit gamma: soxG (HNQ25_04015). Alternatively: Sarcosine + Tetrahydrofolate + Oxygen <=> Glycine + 5,10-Methylenetetrahydrofolate + Hydrogen peroxide (R12967, EC 1.5.3.24). Catalysed by sarcosine oxidase, subunit alpha: HNQ25_04010; sarcosine oxidase, subunit beta: HNQ25_04000; sarcosine oxidase, subunit delta: HNQ25_04005; sarcosine oxidase, subunit gamma: soxG. Alternatively: Sarcosine + 2 Oxidized ferredoxin + H2O <=> Glycine + Formaldehyde + 2 Reduced ferredoxin + 2 H+ (R13029, EC 1.5.7.3). Catalysed by N,N-dimethylglycine/sarcosine dehydrogenase: dgcA; N,N-dimethylglycine/sarcosine dehydrogenase ferredoxin subunit: dgcB; N,N-dimethylglycine/sarcosine catabolism electron transfer flavoprotein subunit alpha: HNQ25_22050; N,N-dimethylglycine/sarcosine catabolism electron transfer flavoprotein subunit beta: HNQ25_22055.
(4) Glycine <=> L-Serine. 5,10-Methylenetetrahydrofolate + Glycine + H2O <=> Tetrahydrofolate + L-Serine (R00945, EC 2.1.2.1). Catalysed by glycine hydroxymethyltransferase: HNQ25_03995, HNQ25_17810, HNQ25_20430.
(5) L-Serine => Pyruvate. L-Serine <=> Pyruvate + Ammonia (R00220, EC 4.3.1.17, 4.3.1.19). Catalysed by L-serine dehydratase: HNQ25_01920; threonine dehydratase: eutB (HNQ25_01245), ilvA (HNQ25_03535), HNQ25_05825.

## Reaction sequence 2
(1) L-Aspartate => 4-Phospho-L-aspartate. ATP + L-Aspartate <=> ADP + 4-Phospho-L-aspartate (R00480, EC 2.7.2.4). Catalysed by aspartate kinase: HNQ25_15985.
(2) 4-Phospho-L-aspartate => L-Aspartate 4-semialdehyde. L-Aspartate 4-semialdehyde + Orthophosphate + NADP+ <=> 4-Phospho-L-aspartate + NADPH + H+ (R02291, EC 1.2.1.11). Catalysed by aspartate-semialdehyde dehydrogenase: asd (HNQ25_14770).
(3) L-Aspartate 4-semialdehyde <=> L-Homoserine. L-Homoserine + NAD+ <=> L-Aspartate 4-semialdehyde + NADH + H+ (R01773, EC 1.1.1.3). Catalysed by homoserine dehydrogenase: HNQ25_07690. Alternatively: L-Homoserine + NADP+ <=> L-Aspartate 4-semialdehyde + NADPH + H+ (R01775, EC 1.1.1.3). Catalysed by homoserine dehydrogenase: HNQ25_07690.
(4) L-Homoserine => O-Phospho-L-homoserine. ATP + L-Homoserine <=> ADP + O-Phospho-L-homoserine (R01771, EC 2.7.1.39). Catalysed by phosphoserine / homoserine phosphotransferase: thrH (HNQ25_12380); homoserine kinase type II: HNQ25_00800.
(5) O-Phospho-L-homoserine => L-Threonine. O-Phospho-L-homoserine + H2O <=> L-Threonine + Orthophosphate (R01466, EC 4.2.3.1). Catalysed by threonine synthase: HNQ25_07695.

## Reaction sequence 3
(1) Ectoine => N(alpha)-Acetyl-L-2,4-diaminobutyrate. Ectoine + H2O <=> N(alpha)-Acetyl-L-2,4-diaminobutyrate (R09800, EC 3.5.4.44). Catalysed by ectoine hydrolase: doeA (HNQ25_01235).
(2) N(alpha)-Acetyl-L-2,4-diaminobutyrate => L-2,4-Diaminobutanoate. N(alpha)-Acetyl-L-2,4-diaminobutyrate + H2O <=> L-2,4-Diaminobutanoate + Acetate (R09801, EC 3.5.1.125). Catalysed by N2-acetyl-L-2,4-diaminobutanoate deacetylase: doeB (HNQ25_01230).
(3) L-2,4-Diaminobutanoate => L-Aspartate 4-semialdehyde. L-Glutamate + L-Aspartate 4-semialdehyde <=> 2-Oxoglutarate + L-2,4-Diaminobutanoate (R06977, EC 2.6.1.76). Catalysed by diaminobutyrate-2-oxoglutarate transaminase: HNQ25_10305; L-2,4-diaminobutyrate transaminase: HNQ25_01200.
(4) L-Aspartate 4-semialdehyde => L-Aspartate. L-Aspartate 4-semialdehyde + NAD+ + H2O <=> L-Aspartate + NADH + H+ (R09805, EC 1.2.1.-). Catalysed by aspartate-semialdehyde dehydrogenase: HNQ25_01205.

## Reaction sequence 4
(1) 3-Phospho-D-glycerate <=> 3-Phosphonooxypyruvate. 3-Phospho-D-glycerate + NAD+ <=> 3-Phosphonooxypyruvate + NADH + H+ (R01513, EC 1.1.1.95). Catalysed by D-3-phosphoglycerate dehydrogenase / 2-oxoglutarate reductase: serA (HNQ25_03480), HNQ25_18650.
(2) 3-Phosphonooxypyruvate <=> O-Phospho-L-serine. O-Phospho-L-serine + 2-Oxoglutarate <=> 3-Phosphonooxypyruvate + L-Glutamate (R04173, EC 2.6.1.52). Catalysed by phosphoserine aminotransferase: serC (HNQ25_15025).
(3) O-Phospho-L-serine => L-Serine. O-Phospho-L-serine + H2O <=> L-Serine + Orthophosphate (R00582, EC 3.1.3.3). Catalysed by phosphoserine phosphatase: serB (HNQ25_21265); phosphoserine / homoserine phosphotransferase: thrH.

## Reaction sequence 5
(1) Choline => Betaine aldehyde. Choline + Acceptor <=> Betaine aldehyde + Reduced acceptor (R01025, EC 1.1.99.1). Catalysed by choline dehydrogenase: betA (HNQ25_22105).
(2) Betaine aldehyde => Betaine. Betaine aldehyde + NAD+ + H2O <=> Betaine + NADH + 2 H+ (R02565, EC 1.2.1.8). Catalysed by betaine-aldehyde dehydrogenase: betB (HNQ25_22100). Alternatively: Betaine aldehyde + NADP+ + H2O <=> Betaine + NADPH + 2 H+ (R02566, EC 1.2.1.8). Catalysed by betaine-aldehyde dehydrogenase: betB.

## Reaction sequence 6
(1) Glycine + Lipoylprotein <=> [Protein]-S8-aminomethyldihydrolipoyllysine + CO2 (R03425, EC 1.4.4.2). Catalysed by glycine cleavage system P protein (glycine dehydrogenase): gcvP (HNQ25_17805).
(2) [Protein]-S8-aminomethyldihydrolipoyllysine + Tetrahydrofolate <=> Dihydrolipoylprotein + 5,10-Methylenetetrahydrofolate + Ammonia (R04125, EC 2.1.2.10). Catalysed by glycine cleavage system T protein (aminomethyltransferase): gcvT (HNQ25_17815), gcvT (HNQ25_22725).
(3) Dihydrolipoylprotein => Lipoylprotein. Dihydrolipoylprotein + NAD+ <=> Lipoylprotein + NADH + H+ (R03815, EC 1.8.1.4). Catalysed by dihydrolipoyl dehydrogenase: lpdA (HNQ25_12240), lpdA (HNQ25_18965).
(4) From the substrate of step 2: Glycine + Tetrahydrofolate => Ammonia + 5,10-Methylenetetrahydrofolate. Glycine + Tetrahydrofolate + NAD+ <=> 5,10-Methylenetetrahydrofolate + Ammonia + CO2 + NADH + H+ (R01221, EC 1.4.1.27). Catalysed by glycine cleavage system P protein (glycine dehydrogenase): gcvP; dihydrolipoyl dehydrogenase: lpdA; glycine cleavage system T protein (aminomethyltransferase): gcvT; glycine cleavage system H protein: gcvH (HNQ25_17800), gcvH (HNQ25_22720).

## Further reactions
- 5-Hydroxyectoine <=> (2S,3S)-2-Acetamido-3-hydroxy-4-aminobutyrate. 5-Hydroxyectoine + H2O <=> (2S,3S)-2-Acetamido-3-hydroxy-4-aminobutyrate (R13638, EC 3.5.4.44). Catalysed by ectoine hydrolase: doeA.
- (2S,3S)-2-Acetamido-3-hydroxy-4-aminobutyrate => 4-Amino-L-allothreonine. (2S,3S)-2-Acetamido-3-hydroxy-4-aminobutyrate + H2O <=> 4-Amino-L-allothreonine + Acetate (R13639, EC 3.5.1.125). Catalysed by N2-acetyl-L-2,4-diaminobutanoate deacetylase: doeB.
- L-Threonine <=> Glycine. L-Threonine <=> Glycine + Acetaldehyde (R00751, EC 4.1.2.48). Catalysed by threonine aldolase: HNQ25_03985, ltaE (HNQ25_15995).
- Glycine <=> L-Allothreonine. L-Allothreonine <=> Glycine + Acetaldehyde (R06171, EC 4.1.2.48). Catalysed by threonine aldolase: HNQ25_03985, ltaE.
- L-Threonine => 2-Oxobutanoate. L-Threonine <=> 2-Oxobutanoate + Ammonia (R00996, EC 4.3.1.19). Catalysed by threonine dehydratase: eutB, ilvA, HNQ25_05825.
- D-Serine <=> Pyruvate. D-Serine <=> Pyruvate + Ammonia (R00221, EC 4.3.1.18). Catalysed by D-serine dehydratase: dsdA (HNQ25_08350).
- L-Serine => Phosphatidylserine. CDP-diacylglycerol + L-Serine <=> CMP + Phosphatidylserine (R01800, EC 2.7.8.8). Catalysed by CDP-diacylglycerol---serine O-phosphatidyltransferase: pssA (HNQ25_06895).
- L-Serine => L-Tryptophan. L-Serine + Indoleglycerol phosphate <=> L-Tryptophan + D-Glyceraldehyde 3-phosphate + H2O (R02722, EC 4.2.1.20). Catalysed by tryptophan synthase alpha chain: HNQ25_01085; tryptophan synthase beta chain: trpB (HNQ25_01080).
- D-Glycerate <=> Hydroxypyruvate. D-Glycerate + NAD+ <=> Hydroxypyruvate + NADH + H+ (R01388, EC 1.1.1.29, 1.1.1.81). Catalysed by glycerate dehydrogenase: HNQ25_06405; glyoxylate/hydroxypyruvate reductase: HNQ25_02940.
- D-Glycerate <=> Hydroxypyruvate. D-Glycerate + NADP+ <=> Hydroxypyruvate + NADPH + H+ (R01392, EC 1.1.1.79, 1.1.1.81). Catalysed by glyoxylate/hydroxypyruvate reductase: HNQ25_02940.
- D-Glycerate => 2-Phospho-D-glycerate. D-Glycerate + ATP <=> 2-Phospho-D-glycerate + ADP (R08572, EC 2.7.1.165). Catalysed by glycerate 2-kinase: HNQ25_17255; glycerate 2-kinase: HNQ25_10770.
- 2-Phospho-D-glycerate <=> 3-Phospho-D-glycerate (R01518, EC 5.4.2.12). Catalysed by 2,3-bisphosphoglycerate-independent phosphoglycerate mutase: HNQ25_03415.

The pathway described above: Glycine, serine and threonine metabolism - Pseudomonas sediminis
KEGG pathway psej00260
Class: Metabolism > Amino acid metabolism

## Modules complete in this genome
- Serine biosynthesis, glycerate-3P => serine (M00020)
- Threonine biosynthesis, aspartate => homoserine => threonine (M00018)
- Betaine biosynthesis, choline => betaine (M00555)
- Glycine cleavage system (M00621)
- Betaine degradation, bacteria, betaine => pyruvate (M00975)
- Ectoine degradation, ectoine => aspartate (M00919)
